A KEGG organism pathway
Organism: Propionibacterium acidifaciens (Prokaryotes > Bacteria > Actinomycetota > Propionibacterium)
Derived from the reference map by orthology, which does not show that the pathway is active here.

Reaction sequence 1
Step 1: D-Glucuronate <=> D-Fructuronate (R01482, EC 5.3.1.12). Catalysed by glucuronate isomerase: EGX94_11385.
Step 2: D-Fructuronate <=> D-Mannonate. D-Mannonate + NAD+ <=> D-Fructuronate + NADH + H+ (R02454, EC 1.1.1.57). Catalysed by fructuronate reductase: EGX94_01850.
Step 3: D-Mannonate <=> 2-Dehydro-3-deoxy-D-gluconate. D-Mannonate <=> 2-Dehydro-3-deoxy-D-gluconate + H2O (R05606, EC 4.2.1.8). Catalysed by mannonate dehydratase: EGX94_07410, EGX94_07780.
Step 4: 2-Dehydro-3-deoxy-D-gluconate <=> 2-Dehydro-3-deoxy-6-phospho-D-gluconate. ATP + 2-Dehydro-3-deoxy-D-gluconate <=> ADP + 2-Dehydro-3-deoxy-6-phospho-D-gluconate (R01541, EC 2.7.1.45). Catalysed by 2-dehydro-3-deoxygluconokinase: EGX94_00775, EGX94_01600, EGX94_13090.
Step 5: 2-Dehydro-3-deoxy-6-phospho-D-gluconate <=> Pyruvate + D-Glyceraldehyde 3-phosphate. 2-Dehydro-3-deoxy-6-phospho-D-gluconate <=> D-Glyceraldehyde 3-phosphate + Pyruvate (R05605, EC 4.1.2.14). Catalysed by 2-dehydro-3-deoxyphosphogluconate aldolase / (4S)-4-hydroxy-2-oxoglutarate aldolase: EGX94_07725, eda (EGX94_13085).

Further reactions
UDP-glucose <=> UDP-glucuronate. UDP-glucose + H2O + 2 NAD+ <=> UDP-glucuronate + 2 NADH + 2 H+ (R00286, EC 1.1.1.22). Catalysed by UDPglucose 6-dehydrogenase: EGX94_01675, EGX94_05655.
beta-D-Glucuronoside => D-Glucuronate. H2O + beta-D-Glucuronoside <=> D-Glucuronate + Alcohol (R01478, EC 3.2.1.31). Catalysed by beta-glucuronidase: EGX94_03895.
Xylitol <=> D-Xylulose. Xylitol + NAD+ <=> D-Xylulose + NADH + H+ (R01896, EC 1.1.1.14). Catalysed by L-iditol 2-dehydrogenase: EGX94_04470, EGX94_04500, EGX94_05075, EGX94_05440.
D-Glucose 1-phosphate => UDP-glucose. UTP + D-Glucose 1-phosphate <=> Diphosphate + UDP-glucose (R00289, EC 2.7.7.9). Catalysed by UTP--glucose-1-phosphate uridylyltransferase: EGX94_04150, EGX94_08290.
D-Galacturonate <=> D-Tagaturonate (R01983, EC 5.3.1.12). Catalysed by glucuronate isomerase: EGX94_11385.
3-Dehydro-L-gulonate 6-phosphate => L-Xylulose 5-phosphate. 3-Dehydro-L-gulonate 6-phosphate + H+ <=> L-Xylulose 5-phosphate + CO2 (R07125, EC 4.1.1.85). Catalysed by 3-dehydro-L-gulonate-6-phosphate decarboxylase: EGX94_01615.
L-Xylulose <=> L-Xylulose 1-phosphate. ATP + L-Xylulose <=> ADP + L-Xylulose 1-phosphate (R01902, EC 2.7.1.5). Catalysed by rhamnulokinase: EGX94_03905.
L-Xylulose 1-phosphate <=> Glycerone phosphate + Glycolaldehyde (R01785, EC 4.1.2.19). Catalysed by rhamnulose-1-phosphate aldolase: EGX94_03900.
L-Xylulose <=> L-Lyxose (R01906, EC 5.3.1.-). Catalysed by L-rhamnose isomerase / sugar isomerase: rhaI (EGX94_03910).
D-Ribulose 5-phosphate <=> D-Xylulose 5-phosphate (R01529, EC 5.1.3.1). Catalysed by ribulose-phosphate 3-epimerase: rpe (EGX94_12865).
D-Ribulose <=> D-Ribulose 5-phosphate. ATP + D-Ribulose <=> ADP + D-Ribulose 5-phosphate (R01526, EC 2.7.1.16). Catalysed by L-ribulokinase: EGX94_00930.
D-Ribulose 1-phosphate <=> Glycerone phosphate + Glycolaldehyde (R12696, EC 4.1.2.17). Catalysed by L-fuculose-phosphate aldolase: EGX94_04460.
L-Ribulose <=> L-Ribulose 5-phosphate. ATP + L-Ribulose <=> ADP + L-Ribulose 5-phosphate (R02439, EC 2.7.1.16). Catalysed by L-ribulokinase: EGX94_00930.
L-Ribulose 5-phosphate <=> L-Xylulose 5-phosphate (R03244, EC 5.1.3.22). Catalysed by L-ribulose-5-phosphate 3-epimerase: EGX94_01610.
L-Ribulose 5-phosphate <=> D-Xylulose 5-phosphate (R05850, EC 5.1.3.4). Catalysed by L-ribulose-5-phosphate 4-epimerase: EGX94_01605.

The pathway described above: Pentose and glucuronate interconversions - Propionibacterium acidifaciens
KEGG pathway pacd00040
Class: Metabolism > Carbohydrate metabolism

Modules complete in this genome
Glucuronate degradation, glucuronate => pyruvate + glyceraldehyde-3P (M00061)
